Organism: Rattus norvegicus (translated from human by orthology)
Evidence: text mining, prediction, high-throughput screens or automatic expansion of pathway diagrams; not curated as such by hand

Text-mined or predicted regulation:
1. Transcription factors without a cited paper, each regulates transcription of [this gene product]: Esr1, Foxa1, Tfap2c [PAZAR, DoRothEA confidence D]

Target: A6JPK2
Identifier: A6JPK2